Organism: Oropetium thomaeum
Source: MapMan bin assignment (PLAZA 5.0)

Genes assigned to this bin (2):
- Ot_Chr3_g12370
- Ot_Chr5_g03838

MapMan bin: Protein homeostasis > ubiquitin-proteasome system > ubiquitin-fold protein conjugation > Cullin-based ubiquitylation complexes > CUL4-DDB1 E3 ubiquitin ligase complexes > substrate adaptor activities > COP1-SPA substrate adaptor subcomplex > regulator component SPA
Identifier: 19.2.2.8.3.4.4.2
Parent bin: Protein homeostasis > ubiquitin-proteasome system > ubiquitin-fold protein conjugation > Cullin-based ubiquitylation complexes > CUL4-DDB1 E3 ubiquitin ligase complexes > substrate adaptor activities > COP1-SPA substrate adaptor subcomplex
